Phospholipid metabolism in Geotoga petraea

Class: Lipid metabolism. Proteins placed by automatic annotation (unreviewed entries).

Member: acyl phosphate:glycerol-3-phosphate acyltransferase (EC 2.3.1.275). Genes: plsY (SAMN04488588_0837, A0A1G6KPG3), plsY (SAMN04488588_1924, A0A1G6PWG3)
  an acyl phosphate + sn-glycerol 3-phosphate = a 1-acyl-sn-glycero-3-phosphate + phosphate [RHEA:34075]
Member: phosphate acyltransferase (EC 2.3.1.274). Genes: plsX (SAMN04488588_0263, A0A1G6I6R9)
  a fatty acyl-[ACP] + phosphate = an acyl phosphate + holo-[ACP] [RHEA:42292]
